A KEGG organism pathway
Organism: Solanum pennellii (Eukaryotes > Plants > Eudicots > Nightshade family)
Derived from the reference map by orthology, which does not show that the pathway is active here.

## Genes
* rpoB (34925949): RNA polymerase beta subunit [K03043; EC 2.7.7.6]
* rpoC1 (34925916): RNA polymerase beta subunit [K03046; EC 2.7.7.6]
* rpoC2 (34925948): RNA polymerase beta' subunit [K03046; EC 2.7.7.6]
* rpoA (34925873): RNA polymerase alpha subunit [K03040; EC 2.7.7.6]
* 107006877: DNA-directed RNA polymerase II subunit RPB2-like [K03010; EC 2.7.7.6]
* 107011155: DNA-directed RNA polymerase II subunit RPB2 [K03010; EC 2.7.7.6]
* 107010894: DNA-directed RNA polymerase II subunit 1 [K03006; EC 2.7.7.6]
* 107020391: DNA-directed RNA polymerases II, IV and V subunit 3-like [K03011]
* 107003164: DNA-directed RNA polymerases II, IV and V subunit 11 [K03008]
* 107015738: DNA-directed RNA polymerases IV and V subunit 4-like [K03012]
* 107021274: DNA-directed RNA polymerase II subunit 4 [K03012]
* 107021286: DNA-directed RNA polymerase II subunit RPB7 [K03015]
* 107019051: DNA-directed RNA polymerases II, IV and V subunit 9A [K03017]
* 107001859: DNA-directed RNA polymerase III subunit 2-like [K03021; EC 2.7.7.6]
* 107002495: DNA-directed RNA polymerase III subunit 2 [K03021; EC 2.7.7.6]
* 107002906: DNA-directed RNA polymerase III subunit 1 [K03018; EC 2.7.7.6]
* 107003495: DNA-directed RNA polymerases I and III subunit RPAC2-like [K03020]
* 107023426: DNA-directed RNA polymerases I and III subunit RPAC2-like [K03020]
* 107005372: DNA-directed RNA polymerases I and III subunit rpac1 [K03027]
* 107023841: DNA-directed RNA polymerase III subunit RPC3 isoform X1 [K03023]
* 107018530: DNA-directed RNA polymerase III subunit RPC4 isoform X2 [K03026]
* 107018972: uncharacterized protein LOC107018972 isoform X1 [K03026]
* 107009011: DNA-directed RNA polymerase III subunit RPC5-like [K14721]
* 107026853: DNA-directed RNA polymerase III subunit RPC5-like isoform X1 [K14721]
* 107026877: DNA-directed RNA polymerase III subunit rpc6-like [K03025]
* 107023526: DNA-directed RNA polymerase III subunit RPC7-like [K03024]
* 107024442: DNA-directed RNA polymerase III subunit RPC8 isoform X1 [K03022]
* 107003433: uncharacterized protein LOC107003433 [K25304]
* 107020876: DNA-directed RNA polymerase III subunit RPC10-like isoform X1 [K03019]
* 107007517: DNA-directed RNA polymerase I subunit 2 [K03002; EC 2.7.7.6]
* 107002336: DNA-directed RNA polymerase I subunit 1 [K02999; EC 2.7.7.6]
* 107015999: DNA-directed RNA polymerase I subunit RPA12-like [K03000]
* 107021110: DNA-directed RNA polymerase I subunit rpa49 [K03005]
* 107007738: DNA-directed RNA polymerase V subunit 5A-like isoform X1 [K03013]
* 107013101: DNA-directed RNA polymerases II and IV subunit 5A-like [K03013]
* 107016042: DNA-directed RNA polymerase V subunit 5A [K03013]
* 107018635: DNA-directed RNA polymerases II and IV subunit 5A-like [K03013]
* 107020153: DNA-directed RNA polymerases II and IV subunit 5A-like [K03013]
* 107029241: DNA-directed RNA polymerases II and V subunit 6B-like [K03014]
* 107009598: DNA-directed RNA polymerases II, IV and V subunit 8B-like [K03016]
* 107012482: DNA-directed RNA polymerases II and V subunit 8A-like [K03016]
* 107002287: DNA-directed RNA polymerases II, IV and V subunit 12 [K03009]
* 107021381: DNA-directed RNA polymerases I, II, and III subunit RPABC5 [K03007]
* 107028862: DNA-directed RNA polymerase IV subunit 1 isoform X1 [K16250; EC 2.7.7.6]
* 107003054: DNA-directed RNA polymerase V subunit 1-like [K16251; EC 2.7.7.6]
* 107014475: DNA-directed RNA polymerases IV and V subunit 2-like [K16252; EC 2.7.7.6]
* 107012367: DNA-directed RNA polymerase V subunit 7 [K16253]
* 107022989: DNA-directed RNA polymerase V subunit 7-like [K16253]
* 107029698: DNA-directed RNA polymerase V subunit 7-like [K16253]

The pathway described above: RNA polymerase - Solanum pennellii
KEGG pathway spen03020
Class: Genetic Information Processing > Transcription
